# Photosynthesis > calvin cycle > ribulose-1,5-bisphosphat carboxylase/oxygenase (RuBisCo) activity > RuBisCo assembly

Organism: Medicago truncatula
Source: MapMan bin assignment (PLAZA 5.0)

Photosynthesis > calvin cycle > ribulose-1,5-bisphosphat carboxylase/oxygenase (RuBisCo) activity > RuBisCo assembly > CPN60 chaperonin heterodimer (4):
- Medtr1g017380
- Medtr4g057970
- Medtr4g084130
- Medtr1g017390

Photosynthesis > calvin cycle > ribulose-1,5-bisphosphat carboxylase/oxygenase (RuBisCo) activity > RuBisCo assembly > auxiliary co-chaperone (CPN20) (2):
Medtr2g043230, Medtr4g124910

Photosynthesis > calvin cycle > ribulose-1,5-bisphosphat carboxylase/oxygenase (RuBisCo) activity > RuBisCo assembly > auxiliary co-chaperone (CPN10) (1):
Medtr8g009280

Photosynthesis > calvin cycle > ribulose-1,5-bisphosphat carboxylase/oxygenase (RuBisCo) activity > RuBisCo assembly > assembly factor (RbcX) (2):
- Medtr3g061630
- Medtr2g024300

Photosynthesis > calvin cycle > ribulose-1,5-bisphosphat carboxylase/oxygenase (RuBisCo) activity > RuBisCo assembly > assembly factor (RAF1) (1):
Medtr1g079870

Photosynthesis > calvin cycle > ribulose-1,5-bisphosphat carboxylase/oxygenase (RuBisCo) activity > RuBisCo assembly > assembly factor (RAF2) (1):
Medtr1g048970

Photosynthesis > calvin cycle > ribulose-1,5-bisphosphat carboxylase/oxygenase (RuBisCo) activity > RuBisCo assembly > assembly factor (BSD2) (2):
- Medtr3g107397
- Medtr4g114180

Identifier: 1.2.1.2
Parent bin: Photosynthesis > calvin cycle > ribulose-1,5-bisphosphat carboxylase/oxygenase (RuBisCo) activity
Child terms with annotated genes: Photosynthesis > calvin cycle > ribulose-1,5-bisphosphat carboxylase/oxygenase (RuBisCo) activity > RuBisCo assembly > CPN60 chaperonin heterodimer (4); Photosynthesis > calvin cycle > ribulose-1,5-bisphosphat carboxylase/oxygenase (RuBisCo) activity > RuBisCo assembly > auxiliary co-chaperone (CPN20) (2); Photosynthesis > calvin cycle > ribulose-1,5-bisphosphat carboxylase/oxygenase (RuBisCo) activity > RuBisCo assembly > auxiliary co-chaperone (CPN10) (1); Photosynthesis > calvin cycle > ribulose-1,5-bisphosphat carboxylase/oxygenase (RuBisCo) activity > RuBisCo assembly > assembly factor (RbcX) (2); Photosynthesis > calvin cycle > ribulose-1,5-bisphosphat carboxylase/oxygenase (RuBisCo) activity > RuBisCo assembly > assembly factor (RAF1) (1); Photosynthesis > calvin cycle > ribulose-1,5-bisphosphat carboxylase/oxygenase (RuBisCo) activity > RuBisCo assembly > assembly factor (RAF2) (1); Photosynthesis > calvin cycle > ribulose-1,5-bisphosphat carboxylase/oxygenase (RuBisCo) activity > RuBisCo assembly > assembly factor (BSD2) (2)
